# Hgs
Organism: Mus musculus (translated from human by orthology)
Modification: phosphorylation
Evidence: text mining, prediction, high-throughput screens or automatic expansion of pathway diagrams; not curated as such by hand; the effect may be indirect

Proteins and sites reported downstream:
Eps15: Tyr850 [Sparser; PMID 25260758]
Met: Tyr1001 [NCI-PID; PMID 12686592, 16227611]; Tyr1232 [NCI-PID; PMID 12686592, 16227611]; Tyr1233 [NCI-PID; PMID 12686592, 16227611]; Tyr1347 [NCI-PID; PMID 12686592, 16227611]; Tyr1354 [NCI-PID; PMID 12686592, 16227611]